DNA damage response
Organism: Gallus gallus. WikiPathways WP707.
This pathway was inferred from Homo sapiens pathway WP707.gpml (WP707_r141134) with a 82.0% conversion rate.
Classified as: p53 signaling pathway; DNA damage response pathway; stress response pathway

This is the first pathway out of two pathways which deals with DNA damage response. It has two central gene products (ATM and ATR) which are connected to the sources of DNA damage (in blue). The two central genes can be divides furthermore into their most important genes. In the ATM pathway are the most important genes TP53 and CHEK2 and on the other hand in the ATR pathway is this CHEK1. 
If it is not mentioned different, the processes take place in the cell cytoplasm.
The goal of this first pathway is to give an overview of the most important gene products, processes and changes in the cell condition through the DNA damage response pathway and at the same time to keep it clearly arranged.

Proteins on this pathway have targeted assays available via the CPTAC Assay Portal.

How the pathway is wired (the order is not curated; it follows the arrows of the diagram):
1. Specialized: Somatic hypermutaion V(D)J recombination Class switching leads to Double-strand breaks (PMID 15668327)
2. Double-strand breaks leads to Bulky DNA lesion
3. Double-strand breaks leads to Chromatin alteration
4. Double-strand breaks leads to ATR
5. Bulky DNA lesion leads to Blocked replication (PMID 15343279)
6. Bulky DNA lesion leads to Blocked transcription (PMID 15343279)
7. Blocked replication leads to ATR (PMID 15343279)
8. ATR leads to H2AX
9. ATR leads to BRCA1
10. ATR leads to CHEK1
11. H2AX leads to DNA repair (dashed line)
12. BRCA1 leads to DNA repair (dashed line)
13. CHEK1 inhibits TLK1:TLK2 complex
14. CHEK1 leads to ABL1 (PMID 18004398, 17568790, 16805667, 17943134, 15688066, 17128209, 17380161, 17768402)
15. CHEK1 inhibits CDC25A (PMID 17568790, 16921403, 15339658, 17060944, 15545627)
16. CHEK1 inhibits CDC25C
17. TLK1:TLK2 complex leads to Chromatin remodeling (dashed line)
18. ABL1 leads to RAD52 (PMID 18004398, 17568790, 16805667, 17943134, 15688066, 17128209, 17380161, 17768402)
19. ABL1 leads to RAD51 (PMID 18004398, 17568790, 16805667, 17943134, 15688066, 17128209, 17380161, 17768402)
20. RAD52 leads to DNA repair (PMID 18004398, 17568790, 16805667, 17943134, 15688066, 17128209, 17380161, 17768402)
21. RAD51 leads to DNA repair (PMID 18004398, 17568790, 16805667, 17943134, 15688066, 17128209, 17380161, 17768402)
22. CDC25A leads to CDK6:CCND3:CCND1:CDK5:CDK4:CCND2 complex
23. CDK6:CCND3:CCND1:CDK5:CDK4:CCND2 complex inhibits CDK2:CCNE1:CCNE2 complex
24. CDC25C leads to G2/M checkpoint (dashed line)
25. Blocked transcription leads to ATR (PMID 15343279)
26. Chromatin alteration leads to ATM
27. ATM <-> MRE11:RAD50:NBN complex
28. ATM leads to H2AX
29. ATM leads to BRCA1
30. ATM leads to CHEK2 (PMID 14993903)
31. ATM leads to TP53 (PMID 14993903)
32. ATM leads to FANCD2
33. ATM leads to CREB1
34. ATM leads to SMC1A
35. CHEK2 leads to PML
36. CHEK2 leads to CDC25A (inhibited by MYC; PMID 19111245)
37. CHEK2 inhibits CDC25C
38. CHEK2 leads to E2F1
39. E2F1 leads to [G1/S transition] (PMID 19111245)
40. [G1/S transition] leads to Cell-cycle progression (dashed line; PMID 19111245)
41. TP53 leads to TP53AIP1:PMAIP1:BBC3:BAX complex
42. TP53 leads to FAS:PIDD:TNFRSF18 complex
43. TP53 leads to DDB2:SESN1:RRM2B:GADD45G:GADD45B:GADD45A complex
44. TP53 inhibits AKT1
45. TP53 leads to SFN
46. TP53 leads to [DNA damage ATM dependent] (dashed line)
47. TP53 leads to CDKN1A
48. TP53 inhibits 2xCCNB1:CCNB3 complex
49. TP53 leads to GADD45A:GADD45B:GADD45G complex
50. TP53 inhibits CDK1
51. TP53AIP1:PMAIP1:BBC3:BAX complex leads to CYCS (PMID 15719025)
52. CYCS leads to CASP9 (PMID 15719025, 14634621)
53. CASP9 leads to CASP3 (PMID 15719025, 14634621)
54. CASP3 leads to [Apoptosis] (dashed line; PMID 15719025, 14634621)
55. FAS:PIDD:TNFRSF18 complex leads to CASP8 (PMID 15719025)
56. CASP8 leads to BID (PMID 15719025, 14634621)
57. CASP8 leads to CASP3 (PMID 15719025)
58. BID leads to CYCS (PMID 14634621)
59. DDB2:SESN1:RRM2B:GADD45G:GADD45B:GADD45A complex leads to [DNA repair and damage prevention] (dashed line)
60. SFN inhibits G2/M transition (PMID 19111245)
61. G2/M transition leads to Cell-cycle progression (dashed line; PMID 19111245)
62. CDKN1A inhibits CDK1
63. CDKN1A inhibits CDK2:CCNE1:CCNE2 complex
64. CDK1 inhibits G2/M checkpoint (dashed line)
65. 2xCCNB1:CCNB3 complex leads to CDK1
66. GADD45A:GADD45B:GADD45G complex inhibits CDK1
67. FANCD2 inhibits [Cell cycle] (dashed line)
68. CREB1 leads to [Cell survival] (dashed line)
69. SMC1A inhibits [Cell cycle] (dashed line)
70. Endogenous: Collapsed replication forks Single stranded DNA replication breaks Free radicals (ROS) leads to Double-strand breaks (PMID 15668327)
71. Exogenous: Cigarette smoke Caffeine Radiation (UV) Clastogenes Genotoxic drugs (Hypoxia) leads to DNA adduct
72. Exogenous: Cigarette smoke Caffeine Radiation (UV) Clastogenes Genotoxic drugs (Hypoxia) leads to Double-strand breaks (PMID 15668327)
73. DNA adduct leads to Double-strand breaks
74. APAF1 leads to CASP9 (PMID 15719025, 14634621)
75. Replication stress leads to ATR (promoted by RPA2, ATRIP)
76. Alkylating agents leads to ATM
77. Alkylating agents leads to ATR
78. 7-hydroxystaurosporine inhibits CHEK1
79. Caffeine inhibits ATM (PMID 18004398, 17568790, 16805667, 17943134, 15688066, 17128209, 17380161, 17768402)
80. Caffeine inhibits ATR (PMID 18004398, 17568790, 16805667, 17943134, 15688066, 17128209, 17380161, 17768402)
81. MDM2 inhibits TP53 (PMID 14730303)
82. ROS leads to TP53
83. 9-1-1 complex (HUS1:RAD1:RAD9A complex) leads to CHEK1
84. ROS inhibits Estradiol (PMID 19111245)
85. Estradiol leads to CDKN1B
86. Estradiol leads to MYC (PMID 19111245)
87. Estradiol leads to CDK6:CCND3:CCND1:CDK5:CDK4:CCND2 complex (PMID 19111245)
88. CDKN1B leads to SFN (PMID 19111245)
89. PRKDC inhibits CHEK2
90. RAD17:RFC1 complex leads to CHEK1
91. RB1:E2F1 complex leads to E2F1 (promoted by CDK2:CCNE1:CCNE2 complex; PMID 19111245)
92. RB1:E2F1 complex leads to [Senescence] (dashed line)
93. RB1:E2F1 complex leads to RB1 (PMID 19111245)

Members (63): RB1, AKT1, CASP8, HUS1, CCNB1, MRE11, CHEK1, ATR, CDKN1A, RAD52, MYC, CASP3, MDM2, CDK6, DDB2, PML, CCND3, BID, H2AX, RAD1, FANCD2, GADD45A, FAS, PIDD, CCND1, RAD9A, CYCS, CDK1, GADD45B, CDK5, PMAIP1, CCNB3, SESN1, RAD51, RRM2B, CDKN1B, CDK2, GADD45G, SFN, ATRIP, RPA2, RAD50, TP53, TLK1, CCNE1, TNFRSF18, RAD17, BRCA1, CHEK2, SMC1A, CREB1, ABL1, E2F1, PRKDC, APAF1, CASP9, TLK2, CDC25A, NBN, CCNE2, CCND2, ATM, RFC1

Compounds: Caffeine (Chemspider 2424), 7-hydroxystaurosporine (Chemspider 65225), Estradiol (CHEBI:16469), Alkylating agents (CHEBI:22333)

Linked pathways: Cell survival; DNA repair and damage prevention; DNA damage ATM dependent; G1/S transition; Cell cycle; Senescence; Apoptosis
Diagram labels: Legend; Change in cell condition; Mitochondrion; DNA damage source
Literature for components:
- AKT1: PMID 28339062
References:
- Löbrich M et al. (2007) The impact of a negligent G2/M checkpoint on genomic instability and cancer induction. Nat Rev Cancer. PMID 17943134
- Reshmi SC et al. (2005) Chromosomal instability in oral cancer cells. J Dent Res. PMID 15668327
- Gong H et al. (2017) p53/microRNA-374b/AKT1 regulates colorectal cancer cell apoptosis in response to DNA damage DOI: 10.3892/ijo.2017.3922. PMID 28339062
- Vousden KH et al. (2007) p53 in health and disease. Nat Rev Mol Cell Biol. PMID 17380161
- Gil J et al. (2006) Regulation of the INK4b-ARF-INK4a tumour suppressor locus: all for one or one for all. Nat Rev Mol Cell Biol. PMID 16921403
- Chargari C et al. (2009) Concurrent hormone and radiation therapy in patients with breast cancer: what is the rationale? Lancet Oncol. PMID 19111245
- Zhou BB et al. (2004) Targeting the checkpoint kinases: chemosensitization versus chemoprotection. Nat Rev Cancer. PMID 14993903
- Sparmann A et al. (2006) Polycomb silencers control cell fate, development and cancer. Nat Rev Cancer. PMID 17060944
- Sherr CJ et al. (2004) Living with or without cyclins and cyclin-dependent kinases. Genes Dev. PMID 15545627
- Harrison JC et al. (2006) Surviving the breakup: the DNA damage checkpoint. Annu Rev Genet. PMID 16805667
- Ljungman M et al. (2004) Transcription - guarding the genome by sensing DNA damage. Nat Rev Cancer. PMID 15343279
- Toledo F et al. (2006) Regulating the p53 pathway: in vitro hypotheses, in vivo veritas. Nat Rev Cancer. PMID 17128209
- Antoni L et al. (2007) CHK2 kinase: cancer susceptibility and cancer therapy - two sides of the same coin? Nat Rev Cancer. PMID 18004398
- Cory S et al. (2003) The Bcl-2 family: roles in cell survival and oncogenesis. Oncogene. PMID 14634621
- Pagano M et al. (2004) Wagging the dogma; tissue-specific cell cycle control in the mouse embryo. Cell. PMID 15339658
- Wang W (2007) Emergence of a DNA-damage response network consisting of Fanconi anaemia and BRCA proteins. Nat Rev Genet. PMID 17768402
- Strasser A (2005) The role of BH3-only proteins in the immune system. Nat Rev Immunol. PMID 15719025
- Lahav G et al. (2004) Dynamics of the p53-Mdm2 feedback loop in individual cells. Nat Genet. PMID 14730303
- Sengupta S et al. (2005) p53: traffic cop at the crossroads of DNA repair and recombination. Nat Rev Mol Cell Biol. PMID 15688066
- Boutros R et al. (2007) CDC25 phosphatases in cancer cells: key players? Good targets? Nat Rev Cancer. PMID 17568790